NPY signalling
Organism: Danio rerio
Source: CellChatDB

Ligand -> receptor pairs (+ joins subunits):
npy -> npy2rl (secreted signaling; KEGG: mmu04080)
npy -> npy2r (secreted signaling; KEGG: mmu04080)
npy -> si:dkey-27p18.2 (secreted signaling; KEGG: mmu04080)
pyyb -> npy2rl (secreted signaling; KEGG: mmu04080)
pyyb -> npy2r (secreted signaling; KEGG: mmu04080)
pyya -> npy2rl (secreted signaling; KEGG: mmu04080)
pyya -> npy2r (secreted signaling; KEGG: mmu04080)
pyyb -> si:dkey-27p18.2 (secreted signaling; KEGG: mmu04080)
pyya -> si:dkey-27p18.2 (secreted signaling; KEGG: mmu04080)

Ligand-side genes: npy (Pro-neuropeptide Y); pyya (Peptide YY-A); pyyb
Receptor genes: npy2r; npy2rl; si:dkey-27p18.2